MapMan bin: External stimuli response > pathogen > pattern-triggered immunity (PTI) network > bacterial elicitor response > FLS2-BAK1 flagellin receptor complex > co-receptor kinase component (BAK1)
Species: Lactuca sativa
Database: MapMan bin assignment (PLAZA 5.0)
Identifier: 26.9.1.1.1.2
Parent bin: External stimuli response > pathogen > pattern-triggered immunity (PTI) network > bacterial elicitor response > FLS2-BAK1 flagellin receptor complex

Genes assigned to this bin (7):
Lsat_1_v5_gn_6_100781, Lsat_1_v5_gn_7_79861, Lsat_1_v5_gn_9_117561, Lsat_1_v5_gn_9_117581, Lsat_1_v5_gn_9_117621, Lsat_1_v5_gn_9_117641, Lsat_1_v5_gn_9_42940
